Organism: Rosa chinensis

Inferred computationally, by protein orthology, from the curated rice pathway; names of forms and residue numbers follow that pathway's proteins.

Steps:

Reaction 1: chlorophyll a+diphosphate->chlorophyllide a+phytyl-PP
Equation: chlorophyll a + PPi => chlorophyllide a + phytyl-PP
Compartment: plastid stroma
Where:
  phytyl-PP = (E)-3,7,11,15-tetramethylhexadec-2-en-1-yl diphosphate

Pathway: Chlorophyll cycle
Plant Reactome R-RCH-1119320; GO: chlorophyll cycle (GO:0033354)

Parent pathway: Cofactor biosyntheses